A KEGG organism pathway
Organism: Anolis sagrei ordinatus (Brown anole) (Eukaryotes > Animals > Reptiles > Squamata)
Derived from the reference map by orthology, which does not show that the pathway is active here.

Genes:
  132764141: heat shock 70kDa protein 1/6/8 [K03283]
  132764571: heat shock 70kDa protein 1/6/8 [K03283]
  132780170: heat shock 70kDa protein 1/6/8 [K03283]
  HSPA8 (132782299): heat shock cognate 71 kDa protein [K03283]
  SNW1 (132763924): SNW domain-containing protein 1 [K06063]
  PPIE (132780393): peptidyl-prolyl cis-trans isomerase E [K09564; EC 5.2.1.8]
  PPIH (132764669): peptidyl-prolyl cis-trans isomerase H [K09567; EC 5.2.1.8]
  PRPF19 (132772249): pre-mRNA-processing factor 19 [K10599; EC 2.3.2.27]
  SNRPB (132772939): small nuclear ribonucleoprotein-associated proteins B and B' [K11086]
  SNRPD1 (132778613): small nuclear ribonucleoprotein D1 [K11087]
  SNRPD3 (132781200): small nuclear ribonucleoprotein Sm D3 [K11088]
  SNRPA (132780112): U1 small nuclear ribonucleoprotein A [K11091]
  SNRPA1 (132762473): U2 small nuclear ribonucleoprotein A' [K11092]
  SNRNP70 (132778095): U1 small nuclear ribonucleoprotein 70kDa [K11093]
  SNRPB2 (132780436): U2 small nuclear ribonucleoprotein B'' [K11094]
  SNRPC (132773693): U1 small nuclear ribonucleoprotein C [K11095]
  SNRPD2 (132781961): small nuclear ribonucleoprotein D2 [K11096]
  SNRPE (132773653): small nuclear ribonucleoprotein E isoform X1 [K11097]
  SNRPF (132776080): small nuclear ribonucleoprotein F [K11098]
  132783087: small nuclear ribonucleoprotein F-like [K11098]
  SNRPG (132782693): small nuclear ribonucleoprotein G [K11099]
  SART1 (132764546): U4\/U6.U5 tri-snRNP-associated protein 1 [K11984]
  132765189: U6 snRNA-associated Sm-like protein LSm2 [K12621]
  132765190: U6 snRNA-associated Sm-like protein LSm2 [K12621]
  LSM3 (132769342): U6 snRNA-associated Sm-like protein LSm3 [K12622]
  LSM4 (132780993): U6 snRNA-associated Sm-like protein LSm4 [K12623]
  LSM5 (132778568): U6 snRNA-associated Sm-like protein LSm5 [K12624]
  LSM6 (132776818): U6 snRNA-associated Sm-like protein LSm6 [K12625]
  LSM7 (132780865): U6 snRNA-associated Sm-like protein LSm7 [K12626]
  LSM8 (132776262): LSM8 homolog, U6 small nuclear RNA associated [K12627]
  PRPF4 (132763711): U4/U6 small nuclear ribonucleoprotein PRP4 [K12662]
  PPIL1 (132773763): peptidyl-prolyl cis-trans isomerase-like 1 isoform X1 [K12733; EC 5.2.1.8]
  HNRNPA1 (132767685): heterogeneous nuclear ribonucleoprotein A1 isoform X1 [K12741]
  HNRNPA3 (132777225): heterogeneous nuclear ribonucleoprotein A3 isoform X1 [K12741]
  DDX46 (132768891): probable ATP-dependent RNA helicase DDX46 isoform X1 [K12811; EC 5.6.2.7]
  DDX39B (132765234): spliceosome RNA helicase DDX39B [K12812; EC 5.6.2.7]
  DHX16 (132765156): pre-mRNA-splicing factor ATP-dependent RNA helicase DHX16 [K12813; EC 5.6.2.6]
  DHX38 (132783275): pre-mRNA-splicing factor ATP-dependent RNA helicase PRP16 [K12815; EC 5.6.2.6]
  CDC40 (132760862): pre-mRNA-processing factor 17 [K12816]
  PRPF18 (132776501): pre-mRNA-splicing factor 18 [K12817]
  DHX8 (132778395): ATP-dependent RNA helicase DHX8 [K12818; EC 5.6.2.6]
  SLU7 (132768760): pre-mRNA-processing factor SLU7 [K12819]
  DHX15 (132776345): ATP-dependent RNA helicase DHX15 [K12820; EC 5.6.2.6]
  PRPF40B (132768353): pre-mRNA-processing factor 40 [K12821]
  PRPF40A (132775950): pre-mRNA-processing factor 40 [K12821]
  RBM25 (132766907): RNA-binding protein 25 [K12822]
  DDX5 (132767784): probable ATP-dependent RNA helicase DDX5 [K12823; EC 5.6.2.7]
  TCERG1 (132768837): transcription elongation regulator 1 [K12824]
  SF3A1 (132781220): splicing factor 3A subunit 1 [K12825]
  SF3A2 (132781140): splicing factor 3A subunit 2 [K12826]
  SF3A3 (132780349): splicing factor 3A subunit 3 [K12827]
  SF3B1 (132778244): splicing factor 3B subunit 1 isoform X1 [K12828]
  SF3B2 (132764377): splicing factor 3B subunit 2 [K12829]
  SF3B3 (132782964): splicing factor 3B subunit 3 [K12830]
  SF3B4 (132764168): splicing factor 3B subunit 4 [K12831]
  SF3B5 (132761028): splicing factor 3B subunit 5 [K12832]
  SF3B6 (132782202): pre-mRNA branch site protein p14 [K12833]
  PHF5A (132775987): PHD finger-like domain-containing protein 5A [K12834]
  DDX42 (132778120): ATP-dependent RNA helicase DDX42 isoform X1 [K12835; EC 5.6.2.7]
  U2AF1 (132771808): splicing factor U2AF 35 kDa subunit [K12836]
  U2AF2 (132777845): splicing factor U2AF 65 kDa subunit [K12837]
  132762809: poly(U)-binding-splicing factor PUF60 [K12838]
  PUF60 (132775201): poly(U)-binding-splicing factor PUF60 [K12838]
  SMNDC1 (132770944): survival of motor neuron-related-splicing factor 30 [K12839]
  RBM17 (132775686): splicing factor 45 [K12840]
  CHERP (132780942): calcium homeostasis endoplasmic reticulum protein [K12841]
  U2SURP (132770628): U2-associated protein SR140 [K12842]
  PRPF3 (132764573): U4/U6 small nuclear ribonucleoprotein PRP3 [K12843]
  PRPF31 (132777866): U4/U6 small nuclear ribonucleoprotein PRP31 [K12844]
  SNU13 (132775992): U4/U6 small nuclear ribonucleoprotein SNU13 [K12845]
  SNRNP27 (132782389): U4/U6.U5 tri-snRNP-associated protein 3 [K12846]
  USP39 (132782547): U4/U6.U5 tri-snRNP-associated protein 2 [K12847]
  ZMAT2 (132774259): U4/U6.U5 tri-snRNP component SNU23 [K12848]
  PRPF38A (132773925): pre-mRNA-splicing factor 38A [K12849]
  PRPF38B (132774458): pre-mRNA-splicing factor 38B [K12850]
  EFTUD2 (132778339): 116 kDa U5 small nuclear ribonucleoprotein component [K12852]
  SNRNP200 (132782391): U5 small nuclear ribonucleoprotein 200 kDa helicase [K12854; EC 5.6.2.6]
  PRPF6 (132773029): pre-mRNA-processing factor 6 [K12855]
  PRPF8 (132763276): pre-mRNA-processing factor 8 [K12856]
  SNRNP40 (132780850): Prp8 binding protein [K12857]
  DDX23 (132768343): probable ATP-dependent RNA helicase DDX23 [K12858; EC 5.6.2.7]
  TXNL4A (132774658): U5 snRNP protein, DIM1 family [K12859]
  CDC5L (132781338): pre-mRNA-splicing factor CDC5/CEF1 [K12860]
  BCAS2 (132773344): pre-mRNA-splicing factor SPF27 [K12861]
  PLRG1 (132776790): pleiotropic regulator 1 [K12862]
  CWC15 (132772220): protein CWC15 [K12863]
  CTNNBL1 (132772963): beta-catenin-like protein 1 [K12864]
  PQBP1 (132767811): polyglutamine-binding protein 1 [K12865]
  WBP11 (132776035): WW domain-binding protein 11 [K12866]
  XAB2 (132768486): LOW QUALITY PROTEIN: pre-mRNA-splicing factor SYF1 [K12867]
  SYF2 (132780694): pre-mRNA-splicing factor SYF2 [K12868]
  CRNKL1 (132774216): crooked neck-like protein 1 isoform X1 [K12869]
  ISY1 (132769233): pre-mRNA-splicing factor ISY1 [K12870]
  CCDC12 (132779704): coiled-coil domain-containing protein 12 [K12871]
  RBM22 (132768961): pre-mRNA-splicing factor RBM22/SLT11 [K12872]
  BUD31 (132780011): bud site selection protein 31 [K12873]
  AQR (132765568): intron-binding protein aquarius [K12874]
  ACIN1 (132777636): LOW QUALITY PROTEIN: apoptotic chromatin condensation inducer in the nucleus [K12875]
  RBM8A (132764045): RNA-binding protein 8A [K12876]
  MAGOH (132773938): protein mago nashi homolog [K12877]
  THOC1 (132774751): THO complex subunit 1 [K12878]
  THOC2 (132763056): THO complex subunit 2 isoform X1 [K12879]
  THOC3 (132769022): THO complex subunit 3 [K12880]
  ALYREF (132768706): THO complex subunit 4 [K12881]
  NCBP1 (132768135): nuclear cap-binding protein subunit 1 [K12882]
  132762885: nuclear cap-binding protein subunit 2-like [K12883]
  132762886: nuclear cap-binding protein subunit 2 [K12883]
  HNRNPC (132777668): heterogeneous nuclear ribonucleoprotein C1/C2 [K12884]
  RBMX (132763072): heterogeneous nuclear ribonucleoprotein G [K12885]
  HNRNPK (132767317): heterogeneous nuclear ribonucleoprotein K [K12886]
  HNRNPM (132781732): heterogeneous nuclear ribonucleoprotein M [K12887]
  HNRNPU (132761230): heterogeneous nuclear ribonucleoprotein U [K12888]
  SRSF1 (132763531): serine/arginine-rich splicing factor 1 [K12890]
  SRSF2 (132768571): serine/arginine-rich splicing factor 2/8 [K12891]
  SRSF3 (132773721): serine/arginine-rich splicing factor 3 [K12892]
  SRSF5 (132767207): serine/arginine-rich splicing factor 4/5/6 [K12893]
  132767324: serine/arginine-rich splicing factor 4/5/6 [K12893]
  SRSF6 (132773223): serine/arginine-rich splicing factor 4/5/6 [K12893]
  SRSF4 (132780838): serine/arginine-rich splicing factor 4/5/6 [K12893]
  SRSF7 (132761549): serine/arginine-rich splicing factor 7 [K12896]
  TRA2B (132770763): transformer-2 protein [K12897]
  TRA2A (132778769): transformer-2 protein [K12897]
  SRSF10 (132780537): serine/arginine-rich splicing factor 10 [K12900]
  EIF4A3 (132761554): eukaryotic initiation factor 4A-III [K13025; EC 5.6.2.7]
  SF1 (132764362): splicing factor 1 [K13095]
  FUS (132777746): RNA-binding protein FUS [K13098]
  GPKOW (132767798): G patch domain and KOW motifs-containing protein [K13101]
  BUD13 (132782445): pre-mRNA-splicing factor CWC26 [K13106]
  RBMX2 (132763028): RNA-binding motif protein, X-linked 2 [K13107]
  SNIP1 (132780358): smad nuclear-interacting protein 1 [K13108]
  THOC5 (132781217): THO complex subunit 5 homolog [K13174]
  THOC6 (132777785): THO complex subunit 6 homolog [K13175]
  THOC7 (132769428): THO complex subunit 7 homolog [K13176]
  132762208: U2 spliceosomal RNA [K14277]
  132772391: U2 spliceosomal RNA [K14277]
  132779842: U2 spliceosomal RNA [K14277]
  132782827: U2 spliceosomal RNA [K14277]
  132777385: U5 spliceosomal RNA [K14279]
  CASC3 (132778263): protein CASC3 isoform X1 [K14323]
  SRSF9 (132781264): serine/arginine-rich splicing factor 9 [K21123]
  CWC25 (132778361): pre-mRNA-splicing factor CWC25 [K28450]
  YJU2 (132781037): splicing factor YJU2 [K28527]

The pathway described above: Spliceosome - Anolis sagrei ordinatus (Brown anole)
KEGG pathway asao03040
Class: Genetic Information Processing > Transcription

After transcription, eukaryotic mRNA precursors contain protein-coding exons and noncoding introns. In the following splicing, introns are excised and exons are joined by a macromolecular complex, the spliceosome. The standard spliceosome is made up of five small nuclear ribonucleoproteins (snRNPs), U1, U2, U4, U5, and U6 snRNPs, and several spliceosome-associated proteins (SAPs). Spliceosomes are not a simple stable complex, but a dynamic family of particles that assemble on the mRNA precursor and help fold it into a conformation that allows transesterification to proceed. Various spliceosome forms (e.g. A-, B- and C-complexes) have been identified.
